A KEGG organism pathway
Organism: Mycoavidus sp. B2-EB (Prokaryotes > Bacteria > Betaproteobacteria > Mycoavidus)
Genes are placed on KEGG's reference pathway by orthology. The organism may not use every step.

Interactions and regulation (reference wiring, genes placed by orthology)
Key: -> activation, -| inhibition, => induced expression, =| repressed expression, --- binding, -+- dissociation, ..> indirect effect, -/- lost interaction, ... state change.
oxa_2 -| beta-Lactam antibiotics
beta-Lactam antibiotics -| MPB2EB_0270 [mrcA]/MPB2EB_1109 [mrcA]; mrdA; ftsI; the complex of bpeB + bpeA + oprB
beta-Lactam antibiotics -> MPB2EB_1638 [ampG] (indirect effect)
MPB2EB_1638 [ampG] -> nagZ (indirect effect)

Genes
MPB2EB_1638: MFS transporter [K08218]
nagZ (MPB2EB_0513): beta-hexosaminidase [K01207; EC 3.2.1.52]
bpeA (MPB2EB_0447): hemolysin D [K03585]
bpeB (MPB2EB_0448): RND family acriflavine resistance protein [K18138]
oprB (MPB2EB_0449): outer membrane efflux protein [K18139]
MPB2EB_0270: penicillin-binding protein 1A [K05366; EC 2.4.99.28, 3.4.16.4]
MPB2EB_1109: penicillin-binding protein [K05366; EC 2.4.99.28, 3.4.16.4]
mrdA (MPB2EB_1628): penicillin-binding protein [K05515; EC 3.4.16.4]
ftsI (MPB2EB_1429): peptidoglycan synthetase FtsI [K03587; EC 3.4.16.4]
oxa_2 (MPB2EB_0915): beta-lactamase [K17838; EC 3.5.2.6]

The pathway described above: beta-Lactam resistance - Mycoavidus sp. B2-EB
KEGG pathway myco01501
Class: Human Diseases > Drug resistance: antimicrobial

The beta-lactam antibiotics are the most widely used group of antibiotics, which exert their effect by interfering with the structural crosslinking of peptidoglycans in bacterial cell walls. Over the past decades, a rapid increase in the number of beta-lactam-resistant clinical isolates is observed. Bacterial resistance to beta-lactam antibiotics can be achieved by any of the following strategies: producing inactivating enzymes called beta-lactamases, altering the beta-lactam targets of penicillin-binding proteins (PBPs), reducing transport of beta-lactams into the periplasmic space via changes in porins, and using the mechanisms for exclusion of beta-lactams by way of efflux pumps. Resistance may result from intrinsic properties of organisms, through gene mutations, and through plasmid- and transposon-specified genes.
